Clusters of the STRING functional association network
Organism: Halomonas sp. Soap

Mixed, incl. Pentose phosphate pathway, and Phosphotransferase system (PTS): AQU81219.1 (Pyruvate kinase); AQU85057.1 (Transcriptional regulator); AQU81702.1 (Phosphoenolpyruvate--protein phosphotransferase); AQU81716.1 (D-hexose-6-phosphate mutarotase); prs (Ribose-phosphate pyrophosphokinase); AQU81837.1 (Ribulose-phosphate 3-epimerase); AQU85084.1 (Phosphoglucomutase, alpha-D-glucose phosphate-specific); pgi (Glucose-6-phosphate isomerase); AQU82019.1 (HPr family phosphocarrier protein); AQU82021.1 (PTS IIA-like nitrogen-regulatory protein PtsN); pfp (6-phosphofructokinase); AQU82678.1 (Type I glyceraldehyde-3-phosphate dehydrogenase); edd (Phosphogluconate dehydratase); glk (Glucokinase); AQU82825.1 (Carbohydrate kinase); AQU82826.1 (Glycosyl hydrolase family 32); AQU82829.1 (Keto-deoxy-phosphogluconate aldolase); pgl (6-phosphogluconolactonase); zwf (Glucose-6-phosphate dehydrogenase); AQU82835.1 (Alpha-glucosidase); AQU82842.1 (LacI family transcriptional regulator); AQU82843.1 (Type I glyceraldehyde-3-phosphate dehydrogenase); AQU82844.1 (Pyruvate kinase); AQU82846.1 (DNA-binding transcriptional regulator FruR); AQU82847.1 (Phosphoenolpyruvate--protein phosphotransferase); AQU82848.1 (1-phosphofructokinase); AQU82849.1 (PTS fructose transporter subunit EIIBC); pgi-2 (Glucose-6-phosphate isomerase); tal (Transaldolase); AQU83011.1 (ADP compounds hydrolase NudE); AQU83051.1 (Phosphoribulokinase); eno (Phosphopyruvate hydratase); AQU83590.1 (Phosphomannomutase/phosphoglucomutase); AQU84290.1 (DNA-binding transcriptional regulator CytR); glmS (Glutamine--fructose-6-phosphate transaminase (isomerizing)); glmU (UDP-N-acetylglucosamine diphosphorylase/glucosamine-1-phosphate N-acet); rpiA (Ribose 5-phosphate isomerase A); AQU84545.1 (Fructose-1,6-bisphosphate aldolase); pgk (Phosphoglycerate kinase); gapA (Erythrose-4-phosphate dehydrogenase); AQU84550.1 (Transketolase); glmM (Phosphoglucosamine mutase); tpiA (Triose-phosphate isomerase)
Pentose phosphate pathway, and Glycolysis: AQU81219.1 (Pyruvate kinase); AQU81716.1 (D-hexose-6-phosphate mutarotase); prs (Ribose-phosphate pyrophosphokinase); AQU81837.1 (Ribulose-phosphate 3-epimerase); AQU85084.1 (Phosphoglucomutase, alpha-D-glucose phosphate-specific); pgi (Glucose-6-phosphate isomerase); pfp (6-phosphofructokinase); AQU82678.1 (Type I glyceraldehyde-3-phosphate dehydrogenase); edd (Phosphogluconate dehydratase); glk (Glucokinase); AQU82829.1 (Keto-deoxy-phosphogluconate aldolase); pgl (6-phosphogluconolactonase); zwf (Glucose-6-phosphate dehydrogenase); AQU82843.1 (Type I glyceraldehyde-3-phosphate dehydrogenase); AQU82844.1 (Pyruvate kinase); pgi-2 (Glucose-6-phosphate isomerase); tal (Transaldolase); AQU83011.1 (ADP compounds hydrolase NudE); AQU83051.1 (Phosphoribulokinase); eno (Phosphopyruvate hydratase); AQU83590.1 (Phosphomannomutase/phosphoglucomutase); glmS (Glutamine--fructose-6-phosphate transaminase (isomerizing)); glmU (UDP-N-acetylglucosamine diphosphorylase/glucosamine-1-phosphate N-acet); rpiA (Ribose 5-phosphate isomerase A); AQU84545.1 (Fructose-1,6-bisphosphate aldolase); pgk (Phosphoglycerate kinase); gapA (Erythrose-4-phosphate dehydrogenase); AQU84550.1 (Transketolase); glmM (Phosphoglucosamine mutase); tpiA (Triose-phosphate isomerase)
Glycolysis, and NADPH regeneration: AQU81219.1 (Pyruvate kinase); AQU81716.1 (D-hexose-6-phosphate mutarotase); AQU85084.1 (Phosphoglucomutase, alpha-D-glucose phosphate-specific); pgi (Glucose-6-phosphate isomerase); pfp (6-phosphofructokinase); AQU82678.1 (Type I glyceraldehyde-3-phosphate dehydrogenase); edd (Phosphogluconate dehydratase); glk (Glucokinase); AQU82829.1 (Keto-deoxy-phosphogluconate aldolase); pgl (6-phosphogluconolactonase); zwf (Glucose-6-phosphate dehydrogenase); AQU82843.1 (Type I glyceraldehyde-3-phosphate dehydrogenase); AQU82844.1 (Pyruvate kinase); pgi-2 (Glucose-6-phosphate isomerase); tal (Transaldolase); eno (Phosphopyruvate hydratase); AQU84545.1 (Fructose-1,6-bisphosphate aldolase); pgk (Phosphoglycerate kinase); gapA (Erythrose-4-phosphate dehydrogenase); AQU84550.1 (Transketolase); tpiA (Triose-phosphate isomerase)
Glycolysis, and Glyceraldehyde 3-phosphate dehydrogenase, active site: pgi (Glucose-6-phosphate isomerase); pfp (6-phosphofructokinase); AQU82678.1 (Type I glyceraldehyde-3-phosphate dehydrogenase); AQU82843.1 (Type I glyceraldehyde-3-phosphate dehydrogenase); AQU82844.1 (Pyruvate kinase); pgi-2 (Glucose-6-phosphate isomerase); eno (Phosphopyruvate hydratase); AQU84545.1 (Fructose-1,6-bisphosphate aldolase); pgk (Phosphoglycerate kinase); gapA (Erythrose-4-phosphate dehydrogenase); tpiA (Triose-phosphate isomerase)
Glycolysis: eno (Phosphopyruvate hydratase); AQU84545.1 (Fructose-1,6-bisphosphate aldolase); pgk (Phosphoglycerate kinase); gapA (Erythrose-4-phosphate dehydrogenase); tpiA (Triose-phosphate isomerase)
Glucose 6-phosphate metabolic process, and Glycoside hydrolase-type carbohydrate-binding: AQU81716.1 (D-hexose-6-phosphate mutarotase); AQU85084.1 (Phosphoglucomutase, alpha-D-glucose phosphate-specific); glk (Glucokinase); tal (Transaldolase); AQU84550.1 (Transketolase)
Mixed, incl. Alpha-D-phosphohexomutase superfamily, and GlmS/FrlB, SIS domain 2: prs (Ribose-phosphate pyrophosphokinase); AQU83011.1 (ADP compounds hydrolase NudE); AQU83590.1 (Phosphomannomutase/phosphoglucomutase); glmS (Glutamine--fructose-6-phosphate transaminase (isomerizing)); glmU (UDP-N-acetylglucosamine diphosphorylase/glucosamine-1-phosphate N-acet); glmM (Phosphoglucosamine mutase)
Phosphotransferase system (PTS), and LacI-type HTH domain: AQU85057.1 (Transcriptional regulator); AQU81702.1 (Phosphoenolpyruvate--protein phosphotransferase); AQU82019.1 (HPr family phosphocarrier protein); AQU82021.1 (PTS IIA-like nitrogen-regulatory protein PtsN); AQU82825.1 (Carbohydrate kinase); AQU82826.1 (Glycosyl hydrolase family 32); AQU82835.1 (Alpha-glucosidase); AQU82842.1 (LacI family transcriptional regulator); AQU82846.1 (DNA-binding transcriptional regulator FruR); AQU82847.1 (Phosphoenolpyruvate--protein phosphotransferase); AQU82848.1 (1-phosphofructokinase); AQU82849.1 (PTS fructose transporter subunit EIIBC); AQU84290.1 (DNA-binding transcriptional regulator CytR)
Phosphotransferase system (PTS): AQU81702.1 (Phosphoenolpyruvate--protein phosphotransferase); AQU82019.1 (HPr family phosphocarrier protein); AQU82021.1 (PTS IIA-like nitrogen-regulatory protein PtsN); AQU82847.1 (Phosphoenolpyruvate--protein phosphotransferase); AQU82848.1 (1-phosphofructokinase); AQU82849.1 (PTS fructose transporter subunit EIIBC)
Mixed, incl. GlmS/FrlB, SIS domain 2, and Hexosaminidase activity: AQU81700.1 (GntR family transcriptional regulator); AQU81701.1 (N-acetylglucosamine-6-phosphate deacetylase); AQU85061.1 (Iron dicitrate transport regulator FecR); AQU85062.1 (PTS N-acetyl-D-glucosamine transporter); AQU81703.1 (beta-N-acetylhexosaminidase)
RNA polymerase, and Transcription termination: dinG (ATP-dependent DNA helicase DinG); rho (Transcription termination factor Rho); AQU83270.1 (DEAD/DEAH box helicase); rho-2 (Transcription termination factor Rho); rpoZ (DNA-directed RNA polymerase subunit omega); rapA (RNA polymerase-binding ATPase); nusG (Transcription termination/antitermination protein NusG); rpoB (DNA-directed RNA polymerase subunit beta); rpoC (DNA-directed RNA polymerase subunit beta); rpoA (DNA-directed RNA polymerase subunit alpha); greA (Transcription elongation factor GreA); nusA (Transcription termination/antitermination protein NusA); AQU85004.1 (ATP-dependent helicase)
Pyrimidine nucleoside metabolic process, and Deoxyribonucleotide catabolic process: AQU81475.1 (Cytidine deaminase); deoD (Purine-nucleoside phosphorylase); deoB (Phosphopentomutase); deoA (Thymidine phosphorylase); AQU81479.1 (Deoxyribose-phosphate aldolase)
Mixed, incl. L-serine biosynthetic process, and Phosphoglycerate mutase activity: AQU81864.1 (MBL fold hydrolase); serC (Phosphoserine transaminase); AQU83189.1 (3-phosphoglycerate dehydrogenase); AQU83947.1 (Drug/metabolite transporter); phnX (Phosphonoacetaldehyde hydrolase); phnW (2-aminoethylphosphonate--pyruvate transaminase); AQU83952.1 (GntR family transcriptional regulator); AQU83953.1 (Haloacid dehalogenase); AQU84248.1 (D-3-phosphoglycerate dehydrogenase); AQU84265.1 (Histidine phosphatase family protein); gpmI (Phosphoglycerate mutase (2,3-diphosphoglycerate-independent))
L-serine biosynthetic process, and Phosphoglycerate mutase activity: AQU81864.1 (MBL fold hydrolase); serC (Phosphoserine transaminase); AQU83189.1 (3-phosphoglycerate dehydrogenase); AQU84248.1 (D-3-phosphoglycerate dehydrogenase); AQU84265.1 (Histidine phosphatase family protein); gpmI (Phosphoglycerate mutase (2,3-diphosphoglycerate-independent))
Organic phosphonate catabolic process, and HAD-superfamily hydrolase, subfamily IB, SerB1-like: AQU83947.1 (Drug/metabolite transporter); phnX (Phosphonoacetaldehyde hydrolase); phnW (2-aminoethylphosphonate--pyruvate transaminase); AQU83952.1 (GntR family transcriptional regulator); AQU83953.1 (Haloacid dehalogenase)
RNA polymerase: rpoZ (DNA-directed RNA polymerase subunit omega); rapA (RNA polymerase-binding ATPase); rpoB (DNA-directed RNA polymerase subunit beta); rpoC (DNA-directed RNA polymerase subunit beta); rpoA (DNA-directed RNA polymerase subunit alpha)
Mixed, incl. Carnitine catabolic process, and Mannonate dehydratase activity: rhmD (L-rhamnonate dehydratase); AQU81438.1 (2-dehydro-3-deoxyglucarate aldolase); AQU85090.1 (Choline transporter); AQU81930.1 (Hypothetical protein); lcdH (3-hydroxybutyryl-CoA dehydrogenase); AQU81932.1 (NADPH:quinone reductase); AQU81935.1 (Bifunctional D-altronate/D-mannonate dehydratase); AQU85091.1 (Zn-dependent oxidoreductase); AQU81939.1 (Mannitol dehydrogenase); uxuA (Mannonate dehydratase); AQU81953.1 (NAD(P)-dependent oxidoreductase); AQU81954.1 (Ureidoglycolate lyase); AQU81955.1 (Alcohol dehydrogenase); AQU81956.1 (Altronate hydrolase); AQU82806.1 (Hypothetical protein); AQU82808.1 (3-keto-5-aminohexanoate cleavage protein); AQU84343.1 (Hypothetical protein); AQU84344.1 (3-keto-5-aminohexanoate cleavage protein)
Mixed, incl. Mannonate dehydratase activity, and Threonine catabolic process: rhmD (L-rhamnonate dehydratase); AQU81438.1 (2-dehydro-3-deoxyglucarate aldolase); AQU81935.1 (Bifunctional D-altronate/D-mannonate dehydratase); AQU85091.1 (Zn-dependent oxidoreductase); AQU81939.1 (Mannitol dehydrogenase); uxuA (Mannonate dehydratase); AQU81953.1 (NAD(P)-dependent oxidoreductase); AQU81954.1 (Ureidoglycolate lyase); AQU81955.1 (Alcohol dehydrogenase); AQU81956.1 (Altronate hydrolase)
Mannonate dehydratase activity, and SAF domain: AQU81935.1 (Bifunctional D-altronate/D-mannonate dehydratase); AQU85091.1 (Zn-dependent oxidoreductase); AQU81939.1 (Mannitol dehydrogenase); uxuA (Mannonate dehydratase); AQU81956.1 (Altronate hydrolase)
Carnitine catabolic process, and Dienelactone hydrolase family: AQU85090.1 (Choline transporter); AQU81930.1 (Hypothetical protein); lcdH (3-hydroxybutyryl-CoA dehydrogenase); AQU81932.1 (NADPH:quinone reductase); AQU82806.1 (Hypothetical protein); AQU82808.1 (3-keto-5-aminohexanoate cleavage protein)
Mixed, incl. Bacterial regulatory proteins, gntR family, and 4-aminobutyrate aminotransferase, bacterial: AQU83841.1 (4-aminobutyrate--2-oxoglutarate transaminase); gabD-3 (Succinate-semialdehyde dehydrogenase (NADP(+))); AQU83844.1 (GntR family transcriptional regulator); AQU83845.1 (Lysozyme-like domain containing protein); AQU83846.1 (Hypothetical protein)
Mixed, incl. Menaquinone biosynthesis, and Thioesterase domain: AQU81410.1 (Alpha/beta hydrolase); AQU81411.1 (Metallo-dependent phosphatase); AQU81412.1 (Pyrroloquinoline-quinone glucose dehydrogenase); AQU81682.1 (Alpha/beta hydrolase); AQU81683.1 (TetR family transcriptional regulator); AQU82469.1 (Alpha/beta hydrolase); AQU82470.1 (Hypothetical protein); AQU82472.1 (Transcriptional regulator); AQU83798.1 (2-succinylbenzoate-CoA ligase); menC (O-succinylbenzoate synthase); menB (1,4-dihydroxy-2-naphthoyl-CoA synthase); menH (2-succinyl-6-hydroxy-2, 4-cyclohexadiene-1-carboxylate synthase); menD (2-succinyl-5-enolpyruvyl-6-hydroxy-3- cyclohexene-1-carboxylic-acid sy); menF (Isochorismate synthase); AQU84135.1 (Hypothetical protein); AQU84136.1 (C4-dicarboxylate ABC transporter permease); AQU84137.1 (Amidohydrolase); AQU84219.1 (Hypothetical protein); AQU84220.1 (Hypothetical protein); AQU84282.1 (Alpha/beta hydrolase); AQU84284.1 (Phenylacetic acid degradation protein); AQU84405.1 (acyl-CoA thioesterase)
Mixed, incl. Menaquinone biosynthesis, and Alpha/beta hydrolase fold-1: AQU81410.1 (Alpha/beta hydrolase); AQU81411.1 (Metallo-dependent phosphatase); AQU81412.1 (Pyrroloquinoline-quinone glucose dehydrogenase); AQU81682.1 (Alpha/beta hydrolase); AQU81683.1 (TetR family transcriptional regulator); AQU82469.1 (Alpha/beta hydrolase); AQU82470.1 (Hypothetical protein); AQU82472.1 (Transcriptional regulator); AQU83798.1 (2-succinylbenzoate-CoA ligase); menC (O-succinylbenzoate synthase); menB (1,4-dihydroxy-2-naphthoyl-CoA synthase); menH (2-succinyl-6-hydroxy-2, 4-cyclohexadiene-1-carboxylate synthase); menD (2-succinyl-5-enolpyruvyl-6-hydroxy-3- cyclohexene-1-carboxylic-acid sy); menF (Isochorismate synthase); AQU84135.1 (Hypothetical protein); AQU84136.1 (C4-dicarboxylate ABC transporter permease); AQU84137.1 (Amidohydrolase)
Mixed, incl. Menaquinone biosynthesis, and Amidohydrolase: AQU81682.1 (Alpha/beta hydrolase); AQU81683.1 (TetR family transcriptional regulator); AQU83798.1 (2-succinylbenzoate-CoA ligase); menC (O-succinylbenzoate synthase); menB (1,4-dihydroxy-2-naphthoyl-CoA synthase); menH (2-succinyl-6-hydroxy-2, 4-cyclohexadiene-1-carboxylate synthase); menD (2-succinyl-5-enolpyruvyl-6-hydroxy-3- cyclohexene-1-carboxylic-acid sy); menF (Isochorismate synthase); AQU84135.1 (Hypothetical protein); AQU84136.1 (C4-dicarboxylate ABC transporter permease); AQU84137.1 (Amidohydrolase)
Menaquinone biosynthesis: AQU83798.1 (2-succinylbenzoate-CoA ligase); menC (O-succinylbenzoate synthase); menB (1,4-dihydroxy-2-naphthoyl-CoA synthase); menH (2-succinyl-6-hydroxy-2, 4-cyclohexadiene-1-carboxylate synthase); menD (2-succinyl-5-enolpyruvyl-6-hydroxy-3- cyclohexene-1-carboxylic-acid sy); menF (Isochorismate synthase)
Phenylacetic acid degradation-related domain, and Cytosolic acyl coenzyme A thioester hydrolase: AQU84219.1 (Hypothetical protein); AQU84220.1 (Hypothetical protein); AQU84282.1 (Alpha/beta hydrolase); AQU84284.1 (Phenylacetic acid degradation protein); AQU84405.1 (acyl-CoA thioesterase)
Oxidative phosphorylation, and Positive regulation of cellular process: AQU81179.1 (Crp/Fnr family transcriptional regulator); AQU81181.1 (Copper resistance protein); AQU81182.1 (Cytochrome oxidase maturation protein, cbb3-type); AQU81183.1 (ATPase P); AQU81184.1 (Hypothetical protein); AQU81185.1 (Cytochrome c oxidase accessory protein CcoG); AQU81186.1 (Cytochrome-c oxidase, cbb3-type subunit III); AQU81187.1 (Cytochrome-c oxidase); AQU81188.1 (Cytochrome-c oxidase, cbb3-type subunit II); AQU81189.1 (Cytochrome-c oxidase, cbb3-type subunit I); AQU81190.1 (Dienelactone hydrolase); B2G49_01145 (RNA-binding protein); AQU81341.1 (Hypothetical protein); AQU81483.1 (Ubiquinol oxidase subunit II); AQU81484.1 (Cytochrome o ubiquinol oxidase subunit I); AQU81485.1 (Cytochrome o ubiquinol oxidase subunit III); AQU81486.1 (Cytochrome o ubiquinol oxidase subunit IV); cyoE (Protoheme IX farnesyltransferase); AQU81691.1 (Succinate dehydrogenase, cytochrome b556 subunit); AQU81692.1 (Succinate dehydrogenase, hydrophobic membrane anchor protein); AQU81693.1 (Succinate dehydrogenase flavoprotein subunit); sdhB (Part of four member succinate dehydrogenase enzyme complex that forms ); sucC (succinate--CoA ligase subunit beta); sucD (succinate--CoA ligase subunit alpha); AQU81768.1 (Hypothetical protein); AQU81770.1 (Hypothetical protein); AQU82043.1 (Ubiquinol-cytochrome c reductase iron-sulfur subunit); AQU82044.1 (Cytochrome b); AQU82045.1 (Cytochrome c1); AQU82527.1 (Derived by automated computational analysis using gene prediction meth); AQU82528.1 (Hypothetical protein); AQU82529.1 (Surfeit locus 1); AQU82530.1 (Hypothetical protein); AQU82531.1 (Cytochrome c oxidase subunit 3); AQU82532.1 (Cytochrome c oxidase assembly protein); AQU82533.1 (Cytochrome c oxidase subunit I); AQU82534.1 (Cytochrome c oxidase subunit II); AQU82545.1 (Cytochrome-c peroxidase); AQU85134.1 (Fe-S-binding ATPase); AQU82710.1 (Hypothetical protein); AQU82863.1 (Cytochrome c oxidase subunit I); AQU82864.1 (Cytochrome c oxidase subunit II); AQU82879.1 (Hypothetical protein); AQU83532.1 (Nucleoside-diphosphate sugar epimerase); AQU83801.1 (Fumarate reductase subunit D); AQU83802.1 (Fumarate reductase subunit C); AQU83803.1 (Succinate dehydrogenase/fumarate reductase iron-sulfur subunit); AQU83804.1 (Fumarate reductase (quinol) flavoprotein subunit); AQU84012.1 (NADH-quinone oxidoreductase subunit F); AQU85246.1 (Cytochrome c oxidase accessory protein CcoG); AQU84205.1 (SCO family protein); AQU84206.1 (Hypothetical protein); AQU84207.1 (Hypothetical protein); AQU84229.1 (Azurin); AQU84295.1 (Transporter); AQU84296.1 (Hypothetical protein); AQU85269.1 (SCO family protein); AQU85272.1 (Cytochrome c4); AQU84452.1 (Cytochrome c5 family protein); AQU84612.1 (Hypothetical protein)
Oxidative phosphorylation, and CoA-ligase: B2G49_01145 (RNA-binding protein); AQU81341.1 (Hypothetical protein); AQU81483.1 (Ubiquinol oxidase subunit II); AQU81484.1 (Cytochrome o ubiquinol oxidase subunit I); AQU81485.1 (Cytochrome o ubiquinol oxidase subunit III); AQU81486.1 (Cytochrome o ubiquinol oxidase subunit IV); cyoE (Protoheme IX farnesyltransferase); AQU81691.1 (Succinate dehydrogenase, cytochrome b556 subunit); AQU81692.1 (Succinate dehydrogenase, hydrophobic membrane anchor protein); AQU81693.1 (Succinate dehydrogenase flavoprotein subunit); sdhB (Part of four member succinate dehydrogenase enzyme complex that forms ); sucC (succinate--CoA ligase subunit beta); sucD (succinate--CoA ligase subunit alpha); AQU81768.1 (Hypothetical protein); AQU81770.1 (Hypothetical protein); AQU82043.1 (Ubiquinol-cytochrome c reductase iron-sulfur subunit); AQU82044.1 (Cytochrome b); AQU82045.1 (Cytochrome c1); AQU82527.1 (Derived by automated computational analysis using gene prediction meth); AQU82528.1 (Hypothetical protein); AQU82529.1 (Surfeit locus 1); AQU82530.1 (Hypothetical protein); AQU82531.1 (Cytochrome c oxidase subunit 3); AQU82532.1 (Cytochrome c oxidase assembly protein); AQU82533.1 (Cytochrome c oxidase subunit I); AQU82534.1 (Cytochrome c oxidase subunit II); AQU85134.1 (Fe-S-binding ATPase); AQU82863.1 (Cytochrome c oxidase subunit I); AQU82864.1 (Cytochrome c oxidase subunit II); AQU83532.1 (Nucleoside-diphosphate sugar epimerase); AQU83801.1 (Fumarate reductase subunit D); AQU83802.1 (Fumarate reductase subunit C); AQU83803.1 (Succinate dehydrogenase/fumarate reductase iron-sulfur subunit); AQU83804.1 (Fumarate reductase (quinol) flavoprotein subunit); AQU84012.1 (NADH-quinone oxidoreductase subunit F); AQU84205.1 (SCO family protein); AQU84206.1 (Hypothetical protein); AQU84207.1 (Hypothetical protein); AQU84295.1 (Transporter); AQU84296.1 (Hypothetical protein); AQU85269.1 (SCO family protein); AQU85272.1 (Cytochrome c4); AQU84452.1 (Cytochrome c5 family protein)
Oxidative phosphorylation, and CoA-ligase: B2G49_01145 (RNA-binding protein); AQU81341.1 (Hypothetical protein); AQU81483.1 (Ubiquinol oxidase subunit II); AQU81484.1 (Cytochrome o ubiquinol oxidase subunit I); AQU81485.1 (Cytochrome o ubiquinol oxidase subunit III); AQU81486.1 (Cytochrome o ubiquinol oxidase subunit IV); cyoE (Protoheme IX farnesyltransferase); AQU81691.1 (Succinate dehydrogenase, cytochrome b556 subunit); AQU81692.1 (Succinate dehydrogenase, hydrophobic membrane anchor protein); AQU81693.1 (Succinate dehydrogenase flavoprotein subunit); sdhB (Part of four member succinate dehydrogenase enzyme complex that forms ); sucC (succinate--CoA ligase subunit beta); sucD (succinate--CoA ligase subunit alpha); AQU81768.1 (Hypothetical protein); AQU81770.1 (Hypothetical protein); AQU82043.1 (Ubiquinol-cytochrome c reductase iron-sulfur subunit); AQU82044.1 (Cytochrome b); AQU82045.1 (Cytochrome c1); AQU82527.1 (Derived by automated computational analysis using gene prediction meth); AQU82528.1 (Hypothetical protein); AQU82529.1 (Surfeit locus 1); AQU82530.1 (Hypothetical protein); AQU82531.1 (Cytochrome c oxidase subunit 3); AQU82532.1 (Cytochrome c oxidase assembly protein); AQU82533.1 (Cytochrome c oxidase subunit I); AQU82534.1 (Cytochrome c oxidase subunit II); AQU85134.1 (Fe-S-binding ATPase); AQU82863.1 (Cytochrome c oxidase subunit I); AQU82864.1 (Cytochrome c oxidase subunit II); AQU83532.1 (Nucleoside-diphosphate sugar epimerase); AQU83801.1 (Fumarate reductase subunit D); AQU83802.1 (Fumarate reductase subunit C); AQU83803.1 (Succinate dehydrogenase/fumarate reductase iron-sulfur subunit); AQU83804.1 (Fumarate reductase (quinol) flavoprotein subunit); AQU84012.1 (NADH-quinone oxidoreductase subunit F); AQU85272.1 (Cytochrome c4); AQU84452.1 (Cytochrome c5 family protein)
Oxidative phosphorylation: B2G49_01145 (RNA-binding protein); AQU81341.1 (Hypothetical protein); AQU81483.1 (Ubiquinol oxidase subunit II); AQU81484.1 (Cytochrome o ubiquinol oxidase subunit I); AQU81485.1 (Cytochrome o ubiquinol oxidase subunit III); AQU81486.1 (Cytochrome o ubiquinol oxidase subunit IV); cyoE (Protoheme IX farnesyltransferase); AQU81691.1 (Succinate dehydrogenase, cytochrome b556 subunit); AQU81692.1 (Succinate dehydrogenase, hydrophobic membrane anchor protein); AQU81693.1 (Succinate dehydrogenase flavoprotein subunit); sdhB (Part of four member succinate dehydrogenase enzyme complex that forms ); sucC (succinate--CoA ligase subunit beta); sucD (succinate--CoA ligase subunit alpha); AQU81768.1 (Hypothetical protein); AQU81770.1 (Hypothetical protein); AQU82043.1 (Ubiquinol-cytochrome c reductase iron-sulfur subunit); AQU82044.1 (Cytochrome b); AQU82045.1 (Cytochrome c1); AQU82531.1 (Cytochrome c oxidase subunit 3); AQU82533.1 (Cytochrome c oxidase subunit I); AQU82534.1 (Cytochrome c oxidase subunit II); AQU82863.1 (Cytochrome c oxidase subunit I); AQU82864.1 (Cytochrome c oxidase subunit II); AQU83801.1 (Fumarate reductase subunit D); AQU83802.1 (Fumarate reductase subunit C); AQU83803.1 (Succinate dehydrogenase/fumarate reductase iron-sulfur subunit); AQU83804.1 (Fumarate reductase (quinol) flavoprotein subunit); AQU84012.1 (NADH-quinone oxidoreductase subunit F)
Oxidoreduction-driven active transmembrane transporter activity, and Metalloenzyme, LuxS/M16 peptidase-like: B2G49_01145 (RNA-binding protein); AQU81341.1 (Hypothetical protein); AQU81483.1 (Ubiquinol oxidase subunit II); AQU81484.1 (Cytochrome o ubiquinol oxidase subunit I); AQU81485.1 (Cytochrome o ubiquinol oxidase subunit III); AQU81486.1 (Cytochrome o ubiquinol oxidase subunit IV); cyoE (Protoheme IX farnesyltransferase); AQU81768.1 (Hypothetical protein); AQU81770.1 (Hypothetical protein); AQU82043.1 (Ubiquinol-cytochrome c reductase iron-sulfur subunit); AQU82044.1 (Cytochrome b); AQU82045.1 (Cytochrome c1); AQU82531.1 (Cytochrome c oxidase subunit 3); AQU82533.1 (Cytochrome c oxidase subunit I); AQU82534.1 (Cytochrome c oxidase subunit II); AQU82863.1 (Cytochrome c oxidase subunit I); AQU82864.1 (Cytochrome c oxidase subunit II); AQU84012.1 (NADH-quinone oxidoreductase subunit F)
Oxidoreduction-driven active transmembrane transporter activity, and Metalloenzyme, LuxS/M16 peptidase-like: B2G49_01145 (RNA-binding protein); AQU81341.1 (Hypothetical protein); AQU81485.1 (Cytochrome o ubiquinol oxidase subunit III); AQU82043.1 (Ubiquinol-cytochrome c reductase iron-sulfur subunit); AQU82044.1 (Cytochrome b); AQU82045.1 (Cytochrome c1); AQU82531.1 (Cytochrome c oxidase subunit 3); AQU82533.1 (Cytochrome c oxidase subunit I); AQU82534.1 (Cytochrome c oxidase subunit II); AQU82863.1 (Cytochrome c oxidase subunit I); AQU82864.1 (Cytochrome c oxidase subunit II); AQU84012.1 (NADH-quinone oxidoreductase subunit F)
